Carbohydrate-active enzymes of one genome, by CAZy family (locus or protein name [GenBank protein]).
Glycoside Hydrolases (GH) in 46 proteins; GlycosylTransferases (GT) in 168 proteins; Carbohydrate Esterases (CE) in 1 proteins; Auxiliary Activitys (AA) in 3 proteins; Carbohydrate-Binding Modules (CBM) in 23 proteins

GH2
  BATHY1_LOCUS1556 [CAL6307669.1]
GH5
  BATHY1_LOCUS6558 [CAL6428906.1]
  BATHY1_LOCUS2691 [CAL6336530.1]
  BATHY1_LOCUS2468 [CAL6331065.1]
GH13
  BATHY1_LOCUS6316 [CAL6423440.1]
  BATHY1_LOCUS3624 [CAL6358897.1]
GH14
  BATHY1_LOCUS6934 [CAL6438130.1]
  BATHY1_LOCUS3306 [CAL6351419.1]
  BATHY1_LOCUS7107 [CAL6442039.1]
GH18
  BATHY1_LOCUS2100 [CAL6322243.1]
GH28
  BATHY1_LOCUS2987 [CAL6343563.1]
GH31
  BATHY1_LOCUS3165 [CAL6347785.1]
  BATHY1_LOCUS5813 [CAL6411330.1]
  BATHY1_LOCUS3277 [CAL6350349.1]
GH33
  BATHY1_LOCUS6750 [CAL6433382.1]
  BATHY1_LOCUS4890 [CAL6389171.1]
  BATHY1_LOCUS2217 [CAL6325095.1]
GH36
  BATHY1_LOCUS5111 (fragment) [CAL6394439.1]
GH37
  BATHY1_LOCUS4344 [CAL6376099.1]
GH47
  BATHY1_LOCUS4128 (fragment) [CAL6371099.1]
  BATHY1_LOCUS1163 (fragment) [CAL6298291.1]
  BATHY1_LOCUS2579 [CAL6333778.1]
GHnc
  BATHY1_LOCUS3131 [CAL6347033.1]
  BATHY1_LOCUS1459 [CAL6305102.1]
  BATHY1_LOCUS2016 [CAL6320237.1]
  BATHY1_LOCUS4521 [CAL6380323.1]
  BATHY1_LOCUS4409 [CAL6377748.1]
  BATHY1_LOCUS2001 [CAL6319867.1]
  BATHY1_LOCUS5603 [CAL6406436.1]
  BATHY1_LOCUS6668 [CAL6431544.1]
  BATHY1_LOCUS2872 [CAL6340797.1]
  BATHY1_LOCUS5557 [CAL6405379.1]
  BATHY1_LOCUS291 [CAL6275876.1]
  BATHY1_LOCUS2003 [CAL6319916.1]
  BATHY1_LOCUS700 [CAL6287055.1]
  BATHY1_LOCUS1757 [CAL6313988.1]
  BATHY1_LOCUS2993 [CAL6343707.1]
  BATHY1_LOCUS6430 [CAL6426119.1]
  BATHY1_LOCUS5455 [CAL6402897.1]
GT1
  BATHY1_LOCUS3491 (fragment) [CAL6355718.1]
  BATHY1_LOCUS6329 [CAL6423703.1]
GT2
  BATHY1_LOCUS3830 [CAL6363713.1]
  BATHY1_LOCUS770 [CAL6288630.1]
  BATHY1_LOCUS3146 [CAL6347385.1]
  BATHY1_LOCUS5488 [CAL6403679.1]
  BATHY1_LOCUS3183 [CAL6348228.1]
  BATHY1_LOCUS2882 [CAL6341024.1]
  BATHY1_LOCUS1047 (fragment) [CAL6295214.1]
  BATHY1_LOCUS416 [CAL6280326.1]
GT4
  BATHY1_LOCUS5705 [CAL6408855.1]
  BATHY1_LOCUS1571 [CAL6308215.1]
  BATHY1_LOCUS3477 [CAL6355393.1]
  BATHY1_LOCUS1334 [CAL6302043.1]
  BATHY1_LOCUS4705 [CAL6384626.1]
  BATHY1_LOCUS5976 [CAL6415256.1]
GT4+GT2
  BATHY1_LOCUS969 [CAL6293355.1]
GT4+GT41
  BATHY1_LOCUS2781 (fragment) [CAL6338657.1]
GT5
  BATHY1_LOCUS5191 [CAL6396384.1]
  BATHY1_LOCUS2149 [CAL6323390.1]
  BATHY1_LOCUS6961 [CAL6438687.1]
  BATHY1_LOCUS2272 [CAL6326329.1]
GT8
  BATHY1_LOCUS4743 [CAL6385509.1]
GT20
  BATHY1_LOCUS2837 [CAL6339977.1]
  BATHY1_LOCUS6098 [CAL6418252.1]
GT22
  BATHY1_LOCUS4954 [CAL6390689.1]
  BATHY1_LOCUS1181 [CAL6298666.1]
  BATHY1_LOCUS4007 [CAL6368090.1]
GT23
  BATHY1_LOCUS1541 [CAL6307097.1]
GT24
  BATHY1_LOCUS2745 [CAL6337819.1]
GT28
  BATHY1_LOCUS1565 [CAL6307963.1]
GT29
  BATHY1_LOCUS3332 [CAL6352002.1]
  BATHY1_LOCUS2026 [CAL6320475.1]
GT32
  BATHY1_LOCUS405 [CAL6280025.1]
  BATHY1_LOCUS339 [CAL6277086.1]
GT33
  BATHY1_LOCUS2090 [CAL6321998.1]
GT34
  BATHY1_LOCUS3383 [CAL6353185.1]
  BATHY1_LOCUS186 [CAL6273239.1]
GT35
  BATHY1_LOCUS2537 [CAL6332709.1]
  BATHY1_LOCUS1394 [CAL6303458.1]
GT47
  BATHY1_LOCUS3204 (fragment) [CAL6348710.1]
  BATHY1_LOCUS3392 (fragment) [CAL6353374.1]
  BATHY1_LOCUS1266 [CAL6300426.1]
  BATHY1_LOCUS2700 (fragment) [CAL6336746.1]
  BATHY1_LOCUS4533 (fragment) [CAL6380595.1]
GT48+GT48
  BATHY1_LOCUS3680 (fragment) [CAL6360180.1]
GT49
  BATHY1_LOCUS374 [CAL6277954.1]
GT50
  BATHY1_LOCUS6461 [CAL6426712.1]
GT58
  BATHY1_LOCUS5426 (fragment) [CAL6402185.1]
GT64
  BATHY1_LOCUS2305 (fragment) [CAL6327093.1]
  BATHY1_LOCUS2577 (fragment) [CAL6333728.1]
GT66
  BATHY1_LOCUS4204 [CAL6372853.1]
GT71
  BATHY1_LOCUS2887 [CAL6341147.1]
GT76
  BATHY1_LOCUS6808 [CAL6434792.1]
GT77
  BATHY1_LOCUS33 [CAL6269680.1]
  BATHY1_LOCUS1755 [CAL6313941.1]
  BATHY1_LOCUS4321 [CAL6375580.1]
  BATHY1_LOCUS5804 [CAL6411126.1]
  BATHY1_LOCUS5965 [CAL6415010.1]
GT95
  BATHY1_LOCUS6182 [CAL6420209.1]
  BATHY1_LOCUS6217 [CAL6421053.1]
  BATHY1_LOCUS1466 [CAL6305271.1]
  BATHY1_LOCUS3749 [CAL6361895.1]
GT96
  BATHY1_LOCUS5806 [CAL6411170.1]
  BATHY1_LOCUS3015 [CAL6344214.1]
GT116
  BATHY1_LOCUS2604 (fragment) [CAL6334367.1]
  BATHY1_LOCUS5167 (fragment) [CAL6395766.1]
GTnc
  BATHY1_LOCUS673 [CAL6286387.1]
  BATHY1_LOCUS6661 [CAL6431391.1]
  BATHY1_LOCUS1892 [CAL6317151.1]
  BATHY1_LOCUS2285 [CAL6326633.1]
  BATHY1_LOCUS3559 [CAL6357310.1]
  BATHY1_LOCUS3401 [CAL6353588.1]
  BATHY1_LOCUS6152 [CAL6419505.1]
  BATHY1_LOCUS4208 [CAL6372960.1]
  BATHY1_LOCUS796 [CAL6289305.1]
  BATHY1_LOCUS7161 [CAL6443132.1]
  BATHY1_LOCUS2334 [CAL6327787.1]
  BATHY1_LOCUS6552 [CAL6428770.1]
  BATHY1_LOCUS6874 [CAL6436859.1]
  BATHY1_LOCUS5470 [CAL6403264.1]
  BATHY1_LOCUS5479 [CAL6403463.1]
  BATHY1_LOCUS2237 [CAL6325533.1]
  BATHY1_LOCUS606 [CAL6284794.1]
  BATHY1_LOCUS5357 [CAL6400378.1]
  BATHY1_LOCUS2774 [CAL6338485.1]
  BATHY1_LOCUS3546 [CAL6357009.1]
  BATHY1_LOCUS3428 [CAL6354243.1]
  BATHY1_LOCUS502 [CAL6282298.1]
  BATHY1_LOCUS208 (fragment) [CAL6273821.1]
  BATHY1_LOCUS4078 [CAL6369862.1]
  BATHY1_LOCUS5739 (fragment) [CAL6409641.1]
  BATHY1_LOCUS848 [CAL6290380.1]
  BATHY1_LOCUS5605 [CAL6406484.1]
  BATHY1_LOCUS4712 [CAL6384799.1]
  BATHY1_LOCUS4059 [CAL6369403.1]
  BATHY1_LOCUS2141 (fragment) [CAL6323208.1]
  BATHY1_LOCUS7057 [CAL6440873.1]
  BATHY1_LOCUS2403 [CAL6329419.1]
  BATHY1_LOCUS5823 (fragment) [CAL6411549.1]
  BATHY1_LOCUS5594 [CAL6406229.1]
  BATHY1_LOCUS2213 [CAL6324997.1]
  BATHY1_LOCUS4335 [CAL6375904.1]
  BATHY1_LOCUS904 [CAL6291771.1]
  BATHY1_LOCUS2815 [CAL6339466.1]
  BATHY1_LOCUS6776 [CAL6434010.1]
  BATHY1_LOCUS3568 [CAL6357541.1]
  BATHY1_LOCUS6721 [CAL6432699.1]
  BATHY1_LOCUS2674 [CAL6336124.1]
  BATHY1_LOCUS3884 [CAL6365265.1]
  BATHY1_LOCUS278 [CAL6275601.1]
  BATHY1_LOCUS2323 [CAL6327539.1]
  BATHY1_LOCUS324 [CAL6276698.1]
  BATHY1_LOCUS5733 [CAL6409499.1]
  BATHY1_LOCUS5710 [CAL6408975.1]
  BATHY1_LOCUS7056 [CAL6440846.1]
  BATHY1_LOCUS275 [CAL6275517.1]
  BATHY1_LOCUS1081 [CAL6296043.1]
  BATHY1_LOCUS6643 [CAL6430979.1]
  BATHY1_LOCUS2362 [CAL6328423.1]
  BATHY1_LOCUS2805 [CAL6339238.1]
  BATHY1_LOCUS6544 [CAL6428548.1]
  BATHY1_LOCUS2576 (fragment) [CAL6333705.1]
  BATHY1_LOCUS5382 [CAL6401160.1]
  BATHY1_LOCUS3161 [CAL6347693.1]
  BATHY1_LOCUS2047 [CAL6320978.1]
  BATHY1_LOCUS70 [CAL6270573.1]
  BATHY1_LOCUS1952 [CAL6318707.1]
  BATHY1_LOCUS3116 [CAL6346694.1]
  BATHY1_LOCUS4056 [CAL6369329.1]
  BATHY1_LOCUS5872 [CAL6412898.1]
  BATHY1_LOCUS1098 [CAL6296422.1]
  BATHY1_LOCUS4227 [CAL6373374.1]
  BATHY1_LOCUS2398 [CAL6329300.1]
  BATHY1_LOCUS2326 (fragment) [CAL6327591.1]
  BATHY1_LOCUS3846 (fragment) [CAL6364099.1]
  BATHY1_LOCUS4935 [CAL6390236.1]
  BATHY1_LOCUS359 [CAL6277570.1]
  BATHY1_LOCUS7005 [CAL6439673.1]
  BATHY1_LOCUS2617 (fragment) [CAL6334741.1]
  BATHY1_LOCUS3763 [CAL6362216.1]
  BATHY1_LOCUS1627 (fragment) [CAL6309874.1]
  BATHY1_LOCUS5970 [CAL6415125.1]
  BATHY1_LOCUS6449 [CAL6426479.1]
  BATHY1_LOCUS4203 [CAL6372829.1]
  BATHY1_LOCUS873 [CAL6290979.1]
  BATHY1_LOCUS3667 [CAL6359879.1]
  BATHY1_LOCUS428 [CAL6280605.1]
  BATHY1_LOCUS6800 [CAL6434602.1]
  BATHY1_LOCUS2602 (fragment) [CAL6334315.1]
  BATHY1_LOCUS3362 [CAL6352687.1]
  BATHY1_LOCUS257 (fragment) [CAL6275100.1]
  BATHY1_LOCUS6843 [CAL6436164.1]
  BATHY1_LOCUS2842 [CAL6340088.1]
  BATHY1_LOCUS4367 [CAL6376653.1]
  BATHY1_LOCUS639 [CAL6285572.1]
  BATHY1_LOCUS5659 [CAL6407779.1]
  BATHY1_LOCUS7054 [CAL6440801.1]
  BATHY1_LOCUS3125 [CAL6346891.1]
  BATHY1_LOCUS2422 [CAL6329958.1]
  BATHY1_LOCUS4470 [CAL6379176.1]
GTnc+GT2
  BATHY1_LOCUS100 [CAL6271224.1]
CEnc
  BATHY1_LOCUS1011 [CAL6294344.1]
AA2
  BATHY1_LOCUS6887 [CAL6437118.1]
AAnc
  BATHY1_LOCUS3419 [CAL6354037.1]
  BATHY1_LOCUS4426 [CAL6378077.1]
CBM1+CBM1+CBM1+CBM1
  BATHY1_LOCUS2914 [CAL6341790.1]
CBM20
  BATHY1_LOCUS5069 [CAL6393476.1]
  BATHY1_LOCUS4942 [CAL6390406.1]
  BATHY1_LOCUS415 [CAL6280300.1]
CBM20+GH77
  BATHY1_LOCUS1226 (fragment) [CAL6299498.1]
CBM41+CBM48+GH13
  BATHY1_LOCUS6491 [CAL6427268.1]
CBM45
  BATHY1_LOCUS4484 [CAL6379475.1]
CBM45+CBM45
  BATHY1_LOCUS2376 [CAL6328775.1]
CBM45+CBM45+GH13
  BATHY1_LOCUS457 [CAL6281266.1]
CBM48
  BATHY1_LOCUS6409 [CAL6425654.1]
  BATHY1_LOCUS587 [CAL6284343.1]
  BATHY1_LOCUS6004 [CAL6415919.1]
CBM48+GH13
  BATHY1_LOCUS1990 [CAL6319609.1]
  BATHY1_LOCUS6650 [CAL6431130.1]
  BATHY1_LOCUS905 [CAL6291797.1]
  BATHY1_LOCUS5578 [CAL6405849.1]
CBM50+CBM20
  BATHY1_LOCUS6453 [CAL6426562.1]
CBM53+CBM53+CBM53+GT5
  BATHY1_LOCUS2274 [CAL6326377.1]
CBM53+CBM53+GT5
  BATHY1_LOCUS5210 (fragment) [CAL6396803.1]
  BATHY1_LOCUS2050 [CAL6321046.1]
CBM96+CBM96
  BATHY1_LOCUS6716 [CAL6432573.1]

This is Bathycoccus prasinos B8.